# Phytohormone action > gibberellin > modification and degradation

Organism: Spirodela polyrhiza
Source: MapMan bin assignment (PLAZA 5.0)

Phytohormone action > gibberellin > modification and degradation > gibberellin-A12 hydration enzyme (GAS2) (2):
Spipo0G0102200, Spipo17G0041600

Phytohormone action > gibberellin > modification and degradation > gibberellin 2-oxidase (Ga2-Ox) (3):
Spipo3G0076600, Spipo22G0027700, Spipo18G0032800

Identifier: 11.6.3
Parent bin: Phytohormone action > gibberellin
Child terms with annotated genes: Phytohormone action > gibberellin > modification and degradation > gibberellin-A12 hydration enzyme (GAS2) (2); Phytohormone action > gibberellin > modification and degradation > gibberellin 2-oxidase (Ga2-Ox) (3)
